Phosphatidylethanolamine biosynthesis in Leptothrix cholodnii SP-6

Class: Phospholipid metabolism. Proteins placed by automatic annotation (unreviewed entries).

Sub-pathway: phosphatidylethanolamine from CDP-diacylglycerol
Step 2 of 2: phosphatidylserine decarboxylase (EC 4.1.1.65). Genes: psd (Lcho_4251, B1XZD9)
  a 1,2-diacyl-sn-glycero-3-phospho-L-serine + H(+) = a 1,2-diacyl-sn-glycero-3-phosphoethanolamine + CO2 [RHEA:20828]

Not placed at a step:
Other members. Genes: Lcho_3604 (B1Y4F7)
